Methionine Metabolism in Collimonas pratensis Ter91
Subsystem of EMBL GEMs Collimonas pratensis Ter91, a genome-scale metabolic model of Collimonas pratensis Ter91. It holds 17 reactions and 18 genes.
The model file names no subsystems; reactions are grouped by the subsystem or pathway that their identifiers have in BiGG, VMH, KEGG or MetaCyc, so a group may be only a fragment of its pathway.

- S-Adenosyl-L-homocysteine + H2O <=> Adenosine + L-Homocysteine in the cytosol. Adenosylhomocysteinase (EC 3.3.1.1), encoded by WP_061944709.1.
- L-Homocysteine + L-Serine => L-Cystathionine + H2O in the cytosol. Cystathionine beta synthase (EC 4.2.1.22), encoded by WP_061939586.1.
- L-Cystathionine + H2O => 2-Oxobutanoate + L-Cysteine + Ammonium in the cytosol. Cystathionine g lyase (EC 4.4.1.1), encoded by WP_099047285.1.
- L-Cysteine + O-Succinyl-L-homoserine => L-Cystathionine + H+ + Succinate in the cytosol. O-succinylhomoserine lyase (L-cysteine) (EC 2.5.1.48), encoded by WP_061938998.1.
- L-Cystathionine + H2O => L-Homocysteine + Ammonium + Pyruvate in the cytosol. Cystathionine b-lyase (EC 4.4.1.8), encoded by WP_061938998.1 or WP_061939831.1.
- 5-Methyltetrahydrofolate + L-Homocysteine => H+ + L-Methionine + 5,6,7,8-Tetrahydrofolate in the cytosol. Methionine synthase (EC 2.1.1.13), encoded by WP_061945033.1 or WP_099047182.1.
- ATP + H2O + L-Methionine => S-Adenosyl-L-methionine + Phosphate + Diphosphate in the cytosol. Methionine adenosyltransferase (EC 2.5.1.6), encoded by WP_061944715.1.
- Hydrogen peroxide + L-Methionine => H2O + L-Methionine Sulfoxide in the cytosol. Methionine oxidation (spontaneous), spontaneous (no gene).
- L-Methionine Sulfoxide + Reduced thioredoxin => H2O + L-Methionine + Oxidized thioredoxin in the cytosol. L-methionine-S-oxide reductase (EC 1.8.4.14), encoded by WP_061943868.1 or WP_082793085.1 or (WP_061532392.1 and WP_061939502.1) or (WP_061532392.1 and WP_061943868.1).
- Hydrogen peroxide + L-Methionine => H2O + L-methionine-R-sulfoxide in the cytosol. Methionine oxidation 2 (spontaneous), spontaneous (no gene).
- L-methionine-R-sulfoxide + Reduced thioredoxin => H2O + L-Methionine + Oxidized thioredoxin in the cytosol. L-methionine-R-sulfoxide reductase (EC 1.8.4.14), encoded by WP_061941423.1 or WP_061943868.1 or (WP_061532392.1 and WP_061941423.1).
- 5-Methyltetrahydrofolate + L-Homocysteine => L-Methionine + 5,6,7,8-Tetrahydrofolate in the cytosol. METS (EC 2.1.1.13), encoded by WP_061945033.1 or WP_099047182.1.
- S-Adenosyl-L-homocysteine + H2O => Adenine + S-Ribosyl-L-homocysteine in the cytosol. S-adenosylhomocysteine nucleosidase (EC 3.2.2.9), encoded by WP_061946598.1.
- Acetyl-CoA + L-Homoserine <=> CoA + O Acetyl L homoserine in the cytosol. Homoserine O trans acetylase (EC 2.3.1.31), encoded by WP_061938998.1 or WP_061943194.1 or (WP_061945054.1 and WP_061945056.1).
- Hydrogen sulfide + O Acetyl L homoserine => Acetate + H+ + L-Homocysteine in the cytosol. O acetylhomoserine  thiol  lyase (EC 2.5.1.49), encoded by WP_061938998.1 or WP_061940238.1.
- L-Homoserine + Succinyl-CoA => CoA + O-Succinyl-L-homoserine in the cytosol. Homoserine O-succinyltransferase (EC 2.3.1.46), no gene assigned.
- Hydrogen sulfide + O-Succinyl-L-homoserine => H+ + L-Homocysteine + Succinate in the cytosol. O-succinylhomoserine lyase (H2S) (EC 2.5.1.48), encoded by WP_061938998.1.